Human cytomegalovirus infection - Delphinus delphis (saddleback dolphin)
KEGG pathway ddp05163
Organism: Delphinus delphis (saddleback dolphin) (Eukaryotes > Animals > Mammals > Artiodactyla)
Genes are placed on KEGG's reference pathway by orthology. The organism may not use every step.
Class: Human Diseases > Infectious disease: viral

Human cytomegalovirus (HCMV) is an enveloped, double-stranded DNA virus that is a member of beta-herpesvirus family. HCMV is best known for causing significant morbidity and mortality in immunocompromised populations. As with other herpesviruses, HCMV gB and gH/gL envelope glycoproteins are essential for virus entry. HCMV gB could activate the PDGFRA, and induce activation of the oncogenic PI3-K/AKT pathway. Though it is unlikely that HCMV by itself can act as an oncogenic factor, HCMV may have an oncomodulatory role, to catalyze an oncogenic process that has already been initiated. US28, one of the four HCMV-encoded vGPCRs (US27, US28, UL33 and UL78), also has a specific role in the oncomodulatory properties. In addition, HCMV has developed numerous mechanisms for manipulating the host immune system. The virally encoded US2, US3, US6 and US11 gene products all interfere with major histocompatibility complex (MHC) class I antigen presentation. HCMV encodes several immediate early (IE) antiapoptotic proteins (IE1, IE2, vMIA and vICA). These proteins might avoid immune clearance of infected tumor cells by cytotoxic lymphocytes and NK cells.

## Interactions and regulation (reference wiring, genes placed by orthology)
  Key: -> activation, -| inhibition, => induced expression, =| repressed expression, --- binding, -+- dissociation, ..> indirect effect, -/- lost interaction, ... state change.
  PDGFRA -> PIK3CA group (PIK3CA, PIK3CB, PIK3CD, PIK3R3, PIK3R2, PIK3R1); GRB2
  GRB2 -> SOS2/SOS1/132422317 [SOS]
  SOS2/SOS1/132422317 [SOS] -> HRAS group (HRAS, KRAS, NRAS, 132422776 [HRAS])
  HRAS group -> RAF1
  RAF1 -> MAP2K1/MAP2K2 (phosphorylation)
  MAP2K1/MAP2K2 -> MAPK1/MAPK3 (phosphorylation)
  MAPK1/MAPK3 -> ELK1; SP1
  PIK3CA group -> Phosphatidylinositol-3,4,5-trisphosphate
  Phosphatidylinositol-3,4,5-trisphosphate -> AKT3/AKT2/AKT1
  AKT3/AKT2/AKT1 -> IKBKG/CHUK/IKBKB (phosphorylation)
  AKT3/AKT2/AKT1 -| the complex of TSC2 + TSC1
  the complex of TSC2 + TSC1 -| RHEB
  RHEB -> MTOR
  MTOR -| EIF4EBP1 (phosphorylation)
  MTOR -> RPS6KB1/RPS6KB2 (phosphorylation)
  IKBKG/CHUK/IKBKB -> NFKB1/RELA (indirect effect)
  EGFR -> GRB2
  EGFR -> PIK3CA group (indirect effect)
  TNF -> TNFRSF1A
  TNFRSF1A -> the complex of RIPK1 + TRADD + TRAF5 + TRAF2
  the complex of RIPK1 + TRADD + TRAF5 + TRAF2 -> CHUK/IKBKB/IKBKG
  CHUK/IKBKB/IKBKG phosphorylates NFKBIA
  NFKBIA -+- NFKB1/RELA
  NFKB1/RELA => 132415303 [CCL2]; CCL5; CXCL8; IL6
  the complex of ITGAV + ITGB3 -> SRC
  SRC -> RAC1/RAC2/RAC3
  RAC1/RAC2/RAC3 -| RHOA
  CGAS -> Cyclic GMP-AMP
  TBK1 -> IRF3 (phosphorylation)
  IRF3 => 132426677 [IFNA] group (132426677 [IFNA], 132426679 [IFNA], 132427375 [IFNA], 132427380 [IFNA], 132427381 [IFNA], 132427382 [IFNA], 132427383 [IFNA], 132427395 [IFNA], 132427396 [IFNA], 132427397 [IFNA], 132427402 [IFNA], 132427403 [IFNA]); IFNB1
  IL1B -> IL1R1
  IL1R1 -> CHUK/IKBKB/IKBKG (indirect effect)
  GNB1 group (GNB1, GNB2, GNB5, GNG3, GNG4, GNG5, GNG7, GNG8, GNG10, GNG11, GNG14, GNG12, GNG13, GNGT1, GNGT2) -> PIK3CA group
  AKT3/AKT2/AKT1 -> CHUK/IKBKB/IKBKG (phosphorylation)
  GNAQ/GNA11 -> PLCB2 group (PLCB2, PLCB3, PLCB1, PLCB4)
  PLCB2 group -> D-myo-Inositol 1,4,5-trisphosphate; Diacylglycerol
  D-myo-Inositol 1,4,5-trisphosphate -> ITPR1/ITPR2
  Calcium cation -> CALM3 group (CALM3, CALM1, CALML6, CALM2, 132418959 [CALM], 132419870 [CALM], 132431738 [CALM], 132440234 [CALM])
  CALM3 group --- PPP3CA group (PPP3CA, PPP3CC, PPP3CB, PPP3R2, PPP3R1)
  PPP3CA group -> NFATC1 group (NFATC1, NFATC2, NFATC3, NFATC4) (dephosphorylation)
  NFATC1 group => CXCL8; PTGS2
  PTGS2 -> Prostaglandin E2 (indirect effect)
  Prostaglandin E2 -> PTGER1 group (PTGER1, PTGER2, PTGER3, PTGER4)
  PTGER1 group -> GNAS/132438430 [GNAS]; GNAI1 group (GNAI1, GNAI2, GNAI3, GNAO1); GNB1 group
  PIK3CA group -> AKT3/AKT2/AKT1 (indirect effect)
  AKT3/AKT2/AKT1 -| GSK3B
  GSK3B -| CTNNB1
  CTNNB1 => CCND1; MYC
  GNAI1 group -| ADCY1 group (ADCY1, ADCY2, ADCY3, ADCY4, ADCY5, ADCY6, ADCY7, ADCY8, ADCY9)
  ADCY1 group -> PRKACA/PRKACB (indirect effect)
  PRKACA/PRKACB -> CTNNB1 (indirect effect)
  GNAS/132438430 [GNAS] -> ADCY1 group
  GNA12/GNA13 -> ARHGEF1/ARHGEF11/ARHGEF12
  ARHGEF1/ARHGEF11/ARHGEF12 -> RHOA
  RHOA -> ROCK1/ROCK2
  ROCK1/ROCK2 -> CTNNB1
  IL6 -> IL6R
  IL6R -> JAK1
  JAK1 -> STAT3
  STAT3 => CCND1; PTGS2; VEGFA
  GNB1 group -> PLCB2 group
  GNB1 group -> RHOA (indirect effect)
  RHOA -> MAP2K6 (indirect effect)
  MAP2K6 -> MAPK13 group (MAPK13, MAPK14, MAPK12, MAPK11)
  MAPK13 group -> CREB1 group (CREB1, ATF2, ATF4, CREB3L3, CREB3, CREB3L1, CREB3L2, CREB3L4, CREB5, ATF6B) (indirect effect)
  CXCL12 -> CXCR4
  CXCR4 -> GNB1 group
  PRKACA/PRKACB -> CREB1 group
  Calcium cation -> PRKCA/PRKCB/PRKCG
  PRKCA/PRKCB/PRKCG -> PTK2B (indirect effect)
  PTK2B -> the complex of PTK2 + CRK/CRKL + BCAR1 + PXN
  IL10RA/IL10RB -> JAK1
  the complex of TAP1/TAP2 + TAPBP --- the complex of PDIA3 + CALR/132420553 [CALR]
  132426682 [CDKN2A] -| MDM2
  MDM2 -| TP53
  TP53 => CDKN1A
  CDKN1A -| the complex of CDK4/CDK6 + CCND1
  the complex of CDK4/CDK6 + CCND1 phosphorylates RB1
  RB1 -+- E2F1/E2F2/E2F3
  CCL5 -> CCR1/CCR3/132431655 [CCR5]
  132426682 [CDKN2A] -| the complex of CDK4/CDK6 + CCND1
  TNFRSF1A --- TRADD
  TRADD -> FADD
  FADD -> CASP8
  CASP8 -> BID; CASP3
  BID -> BAX; BAK1
  BAK1 -> 132424235 [CYC]
  132424235 [CYC] -> CASP9
  CASP9 -> CASP3
  BAX -> 132424235 [CYC]
  FASLG -> FAS
  FAS -> FADD

## Genes
  PIK3CA (132424916): (RefSeq) phosphatidylinositol 4,5-bisphosphate 3-kinase catalytic subunit alpha isoform [K00922; EC 2.7.1.153]
  PIK3CB (132425021): (RefSeq) phosphatidylinositol 4,5-bisphosphate 3-kinase catalytic subunit beta isoform [K00922; EC 2.7.1.153]
  PIK3CD (132426919): (RefSeq) phosphatidylinositol 4,5-bisphosphate 3-kinase catalytic subunit delta isoform [K00922; EC 2.7.1.153]
  CDK4 (132433825): (RefSeq) cyclin-dependent kinase 4 isoform X1 [K02089; EC 2.7.11.22]
  CDK6 (132431042): (RefSeq) cyclin-dependent kinase 6 [K02091; EC 2.7.11.22]
  CTNNB1 (132432205): catenin beta 1 [K02105]
  BAX (132416829): apoptosis regulator BAX [K02159]
  CALM3 (132416799): (RefSeq) calmodulin-3 [K02183]
  132418959: calmodulin-like [K02183]
  132419870: calmodulin-like [K02183]
  CALM1 (132420053): (RefSeq) calmodulin-1 [K02183]
  132431738: calmodulin-1-like [K02183]
  CALML6 (132434171): (RefSeq) calmodulin-like protein 6 [K02183]
  CALM2 (132434924): (RefSeq) calmodulin-2 [K02183]
  132440234: calmodulin-1-like [K02183]
  CASP3 (132417611): (RefSeq) caspase-3 isoform X1 [K02187; EC 3.4.22.56]
  FADD (132430152): FAS-associated death domain protein [K02373]
  NFKB1 (132425770): nuclear factor NF-kappa-B p105 subunit [K02580]
  PIK3R3 (132420358): phosphoinositide-3-kinase regulatory subunit alpha/beta/delta [K02649]
  PIK3R2 (132422912): phosphoinositide-3-kinase regulatory subunit alpha/beta/delta [K02649]
  PIK3R1 (132423528): phosphoinositide-3-kinase regulatory subunit alpha/beta/delta [K02649]
  PRKCA (132414178): (RefSeq) protein kinase C alpha type [K02677; EC 2.7.11.13]
  132422776: GTPase HRas [K02833]
  HRAS (132430204): GTPase HRas [K02833]
  RIPK1 (132432871): (RefSeq) receptor-interacting serine/threonine-protein kinase 1 [K02861; EC 2.7.11.1]
  GSK3B (132424716): (RefSeq) glycogen synthase kinase-3 beta isoform X1 [K03083; EC 2.7.11.26]
  SOS2 (132420292): son of sevenless [K03099]
  132422317: son of sevenless [K03099]
  SOS1 (132434967): son of sevenless [K03099]
  TNF (132431776): tumor necrosis factor [K03156]
  TNFRSF1A (132433434): tumor necrosis factor receptor superfamily member 1A isoform X1 [K03158]
  TRADD (132415941): tumor necrosis factor receptor type 1-associated DEATH domain protein [K03171]
  TRAF2 (132426910): (RefSeq) TNF receptor-associated factor 2 [K03173; EC 2.3.2.27]
  CCR1 (132431652): C-C chemokine receptor type 1 [K04176]
  CCR3 (132431653): C-C chemokine receptor type 3 isoform X1 [K04178]
  132431655: C-C chemokine receptor type 5 [K04180]
  CXCR4 (132428191): C-X-C chemokine receptor type 4 [K04189]
  PTGER1 (132421799): prostaglandin E receptor 1 [K04258]
  PTGER2 (132419552): prostaglandin E receptor 2 [K04259]
  PTGER3 (132432968): prostaglandin E receptor 3 [K04260]
  PTGER4 (132423614): prostaglandin E receptor 4 [K04261]
  PRKACA (132422814): (RefSeq) cAMP-dependent protein kinase catalytic subunit alpha [K04345; EC 2.7.11.11]
  PRKACB (132433502): (RefSeq) cAMP-dependent protein kinase catalytic subunit beta isoform X1 [K04345; EC 2.7.11.11]
  GNA12 (132438375): guanine nucleotide-binding protein subunit alpha-12 [K04346]
  GNG14 (132421816): guanine nucleotide-binding protein G(I)/G(S)/G(O) subunit gamma-12 [K04347]
  GNG12 (132432863): guanine nucleotide-binding protein G(I)/G(S)/G(O) subunit gamma-12 [K04347]
  PPP3CA (132425767): (RefSeq) protein phosphatase 3 catalytic subunit alpha isoform X1 [K04348; EC 3.1.3.16]
  PPP3CC (132427543): (RefSeq) serine/threonine-protein phosphatase 2B catalytic subunit gamma isoform isoform X1 [K04348; EC 3.1.3.16]
  PPP3CB (132439924): (RefSeq) serine/threonine-protein phosphatase 2B catalytic subunit beta isoform isoform X1 [K04348; EC 3.1.3.16]
  EGFR (132430855): (RefSeq) epidermal growth factor receptor isoform X1 [K04361; EC 2.7.10.1]
  PDGFRA (132425971): (RefSeq) platelet-derived growth factor receptor alpha [K04363; EC 2.7.10.1]
  GRB2 (132414414): growth factor receptor-bound protein 2 [K04364]
  RAF1 (132432526): (RefSeq) RAF proto-oncogene serine/threonine-protein kinase [K04366; EC 2.7.11.1]
  MAP2K1 (132420885): (RefSeq) dual specificity mitogen-activated protein kinase kinase 1 [K04368; EC 2.7.12.2]
  MAP2K2 (132422634): (RefSeq) dual specificity mitogen-activated protein kinase kinase 2 [K04369; EC 2.7.12.2]
  MAPK1 (132436061): (RefSeq) mitogen-activated protein kinase 1 isoform X1 [K04371; EC 2.7.11.24]
  MAPK3 (132438124): (RefSeq) mitogen-activated protein kinase 3 [K04371; EC 2.7.11.24]
  ATF4 (132434094): cyclic AMP-dependent transcription factor ATF-4 [K04374]
  ELK1 (132418027): ETS domain-containing protein Elk-1 [K04375]
  MYC (132413270): Myc proto-oncogene protein [K04377]
  IL1R1 (132435177): interleukin-1 receptor type 1 isoform X1 [K04386]
  FASLG (132423616): tumor necrosis factor ligand superfamily member 6 isoform X1 [K04389]
  FAS (132439821): tumor necrosis factor receptor superfamily member 6 [K04390]
  RAC1 (132438343): Ras-related C3 botulinum toxin substrate 1 [K04392]
  CASP8 (132428440): (RefSeq) caspase-8 isoform X1 [K04398; EC 3.4.22.61]
  CASP9 (132427374): (RefSeq) caspase-9 isoform X1 [K04399; EC 3.4.22.62]
  MAP2K6 (132414985): (RefSeq) dual specificity mitogen-activated protein kinase kinase 6 isoform X1 [K04433; EC 2.7.12.2]
  CRK (132414546): C-crk adapter molecule crk [K04438]
  CRKL (132436070): C-crk adapter molecule crk [K04438]
  MAPK13 (132432049): (RefSeq) mitogen-activated protein kinase 13 isoform X1 [K04441; EC 2.7.11.24]
  MAPK14 (132432051): (RefSeq) mitogen-activated protein kinase 14 isoform X1 [K04441; EC 2.7.11.24]
  MAPK12 (132434173): (RefSeq) mitogen-activated protein kinase 12 isoform X1 [K04441; EC 2.7.11.24]
  MAPK11 (132434174): (RefSeq) mitogen-activated protein kinase 11 isoform X1 [K04441; EC 2.7.11.24]
  NFATC1 (132436360): nuclear factor of activated T-cells, cytoplasmic 1 [K04446]
  ATF2 (132428542): cyclic AMP-dependent transcription factor ATF-2 [K04450]
  TP53 (132415287): (RefSeq) cellular tumor antigen p53 [K04451]
  AKT3 (132414392): (RefSeq) RAC-gamma serine/threonine-protein kinase isoform X1 [K04456; EC 2.7.11.1]
  AKT2 (132416502): (RefSeq) RAC-beta serine/threonine-protein kinase [K04456; EC 2.7.11.1]
  AKT1 (132419946): (RefSeq) RAC-alpha serine/threonine-protein kinase isoform X1 [K04456; EC 2.7.11.1]
  CHUK (132439705): (RefSeq) inhibitor of nuclear factor kappa-B kinase subunit alpha isoform X1 [K04467; EC 2.7.11.10]
  CCND1 (132430150): G1/S-specific cyclin-D1 [K04503]
  RHOA (132432289): Ras homolog gene family, member A [K04513]
  ROCK1 (132436174): (RefSeq) rho-associated protein kinase 1 isoform X1 [K04514; EC 2.7.11.39]
  IL1B (132435596): interleukin-1 beta isoform X1 [K04519]
  GNAO1 (132416288): guanine nucleotide-binding protein G(o) subunit alpha [K04534]
  GNB1 (132426199): guanine nucleotide-binding protein G(I)/G(S)/G(T) subunit beta-1 [K04536]
  GNB2 (132438284): guanine nucleotide-binding protein G(I)/G(S)/G(T) subunit beta-2 [K04537]
  GNB5 (132420992): guanine nucleotide-binding protein subunit beta-5 [K04539]
  GNG3 (132429996): guanine nucleotide-binding protein G(I)/G(S)/G(O) subunit gamma-3 [K04540]
  GNG4 (132439483): guanine nucleotide-binding protein G(I)/G(S)/G(O) subunit gamma-4 [K04541]
  GNG5 (132433547): guanine nucleotide-binding protein G(I)/G(S)/G(O) subunit gamma-5 [K04542]
  GNG7 (132422567): guanine nucleotide-binding protein G(I)/G(S)/G(O) subunit gamma-7 [K04543]
  GNG8 (132415820): guanine nucleotide-binding protein G(I)/G(S)/G(O) subunit gamma-8 [K04544]
  GNG10 (132427161): guanine nucleotide-binding protein G(I)/G(S)/G(O) subunit gamma-10 [K04545]
  GNG11 (132430650): guanine nucleotide-binding protein G(I)/G(S)/G(O) subunit gamma-11 [K04546]
  GNG13 (132437877): guanine nucleotide-binding protein G(I)/G(S)/G(O) subunit gamma-13 [K04547]
  GNGT1 (132430651): guanine nucleotide-binding protein G(T) subunit gamma-T1 [K04548]
  GNGT2 (132415381): guanine nucleotide-binding protein G(I)/G(S)/G(O) subunit gamma-T2 [K04549]
  GNAI1 (132430954): guanine nucleotide-binding protein G(i) subunit alpha [K04630]
  GNAI2 (132432317): guanine nucleotide-binding protein G(i) subunit alpha [K04630]
  GNAI3 (132434964): guanine nucleotide-binding protein G(i) subunit alpha [K04630]
  132438430: guanine nucleotide-binding protein G(s) subunit alpha [K04632]
  GNAS (132438972): guanine nucleotide-binding protein G(s) subunit alpha [K04632]
  GNAQ (132427279): guanine nucleotide-binding protein G(q) subunit alpha [K04634]
  GNA11 (132422614): guanine nucleotide-binding protein subunit alpha-11 [K04635]
  GNA13 (132414519): guanine nucleotide-binding protein subunit alpha-13 [K04639]
  SP1 (132433724): transcription factor Sp1 [K04684]
  RPS6KB1 (132414081): (RefSeq) ribosomal protein S6 kinase beta-1 isoform X1 [K04688; EC 2.7.11.1]
  RPS6KB2 (132430126): (RefSeq) ribosomal protein S6 kinase beta-2 isoform X1 [K04688; EC 2.7.11.1]
  STAT3 (132414788): signal transducer and activator of transcription 3 [K04692]
  BID (132433392): BH3 interacting domain death agonist [K04726]
  NFKBIA (132420335): NF-kappa-B inhibitor alpha [K04734]
  RELA (132430078): transcription factor p65 [K04735]
  ITPR1 (132432469): inositol 1,4,5-triphosphate receptor type 1 [K04958]
  ITPR2 (132433561): inositol 1,4,5-triphosphate receptor type 2 [K04959]
  132428012: C-X-C chemokine receptor type 2 [K05050]
  IL6R (132437425): interleukin-6 receptor subunit alpha isoform X1 [K05055]
  IL10RA (132429498): interleukin-10 receptor subunit alpha [K05134]
  IL10RB (132424583): interleukin-10 receptor subunit beta isoform X1 [K05135]
  IL6 (132430623): interleukin-6 isoform X1 [K05405]
  132414214: C-C motif chemokine 3 [K05408]
  132415330: C-C motif chemokine 3 [K05408]
  TBK1 (132433852): (RefSeq) serine/threonine-protein kinase TBK1 [K05410; EC 2.7.11.10]
  IRF3 (132417142): interferon regulatory factor 3 [K05411]
  132426677: interferon alpha [K05414]
  132426679: interferon alpha [K05414]
  132427375: interferon alpha [K05414]
  132427380: interferon alpha [K05414]
  132427381: interferon alpha [K05414]
  132427382: interferon alpha [K05414]
  132427383: interferon alpha [K05414]
  132427395: interferon alpha [K05414]
  132427396: interferon alpha [K05414]
  132427397: interferon alpha [K05414]
  132427402: interferon alpha [K05414]
  132427403: interferon alpha [K05414]
  IFNB1 (132426674): interferon beta [K05415]
  VEGFA (132431883): vascular endothelial growth factor A [K05448]
  CX3CL1 (132417090): fractalkine isoform X1 [K05508]
  TAP1 (132432106): (RefSeq) antigen peptide transporter 1 [K05653; EC 7.4.2.14]
  TAP2 (132432108): (RefSeq) antigen peptide transporter 2 [K05654; EC 7.4.2.14]
  SRC (132437567): (RefSeq) proto-oncogene tyrosine-protein kinase Src isoform X1 [K05704; EC 2.7.10.2]
  PTK2 (132413296): (RefSeq) focal adhesion kinase 1 isoform X1 [K05725; EC 2.7.10.2]
  BCAR1 (132416656): breast cancer anti-estrogen resistance 1 [K05726]
  PXN (132435929): paxillin [K05760]
  PLCB2 (132420504): (RefSeq) 1-phosphatidylinositol 4,5-bisphosphate phosphodiesterase beta-2 isoform X2 [K05858; EC 3.1.4.11]
  PLCB3 (132430028): (RefSeq) 1-phosphatidylinositol 4,5-bisphosphate phosphodiesterase beta-3 isoform X1 [K05858; EC 3.1.4.11]
  PLCB1 (132437790): (RefSeq) 1-phosphatidylinositol 4,5-bisphosphate phosphodiesterase beta-1 isoform X1 [K05858; EC 3.1.4.11]
  PLCB4 (132437791): (RefSeq) 1-phosphatidylinositol 4,5-bisphosphate phosphodiesterase beta-4 [K05858; EC 3.1.4.11]
  CREB1 (132428407): cyclic AMP-responsive element-binding protein 1 [K05870]
  PTK2B (132427568): (RefSeq) protein-tyrosine kinase 2-beta isoform X1 [K05871; EC 2.7.10.2]
  PPP3R2 (132426827): serine/threonine-protein phosphatase 2B regulatory subunit [K06268]
  PPP3R1 (132434843): serine/threonine-protein phosphatase 2B regulatory subunit [K06268]
  ITGAV (132428504): integrin alpha V [K06487]
  ITGB3 (132415347): integrin beta 3 [K06493]
  RB1 (132413943): retinoblastoma-associated protein [K06618]
  E2F3 (132431801): transcription factor E2F3 [K06620]
  132426682: cyclin-dependent kinase inhibitor 2A [K06621]
  CDKN1A (132432044): cyclin-dependent kinase inhibitor 1A [K06625]
  MDM2 (132433874): (RefSeq) E3 ubiquitin-protein ligase Mdm2 [K06643; EC 2.3.2.27]
  MTOR (132427114): (RefSeq) serine/threonine-protein kinase mTOR [K07203; EC 2.7.11.1]
  EIF4EBP1 (132417685): eukaryotic translation initiation factor 4E binding protein 1 [K07205]
  TSC1 (132426972): tuberous sclerosis 1 [K07206]
  TSC2 (132437916): tuberous sclerosis 2 [K07207]
  RHEB (132431313): Ras homolog enriched in brain [K07208]
  IKBKB (132417621): (RefSeq) inhibitor of nuclear factor kappa-B kinase subunit beta isoform X1 [K07209; EC 2.7.11.10]
  IKBKG (132418542): inhibitor of nuclear factor kappa-B kinase subunit gamma [K07210]
  ARHGEF12 (132429458): Rho guanine nucleotide exchange factor 12 [K07532]
  KRAS (132433553): GTPase KRas [K07827]
  NRAS (132435506): GTPase NRas [K07828]
  RAC2 (132434054): Ras-related C3 botulinum toxin substrate 2 [K07860]
  RAC3 (132414828): Ras-related C3 botulinum toxin substrate 3 [K07861]
  ADCY1 (132430871): (RefSeq) adenylate cyclase type 1 [K08041; EC 4.6.1.1]
  ADCY2 (132423685): (RefSeq) adenylate cyclase type 2 [K08042; EC 4.6.1.1]
  ADCY3 (132435075): (RefSeq) adenylate cyclase type 3 [K08043; EC 4.6.1.1]
  ADCY4 (132420380): (RefSeq) adenylate cyclase type 4 [K08044; EC 4.6.1.1]
  ADCY5 (132424748): (RefSeq) adenylate cyclase type 5 [K08045; EC 4.6.1.1]
  ADCY6 (132433638): (RefSeq) adenylate cyclase type 6 [K08046; EC 4.6.1.1]
  ADCY7 (132417260): (RefSeq) adenylate cyclase type 7 [K08047; EC 4.6.1.1]
  ADCY8 (132440384): (RefSeq) adenylate cyclase type 8 [K08048; EC 4.6.1.1]
  ADCY9 (132437968): (RefSeq) adenylate cyclase type 9 [K08049; EC 4.6.1.1]
  132420588: beta-2-microglobulin [K08055]
  PDIA3 (132420573): (RefSeq) protein disulfide-isomerase A3 [K08056; EC 5.3.4.1]
  132420553: calreticulin [K08057]
  CALR (132422834): calreticulin [K08057]
  TAPBP (132432095): TAP binding protein (tapasin) [K08058]
  132424235: cytochrome c-like [K08738]
  CREB5 (132431099): cyclic AMP-responsive element-binding protein 5 [K09047]
  CREB3L3 (132422637): cyclic AMP-responsive element-binding protein 3 [K09048]
  CREB3 (132427258): cyclic AMP-responsive element-binding protein 3 [K09048]
  CREB3L1 (132429190): cyclic AMP-responsive element-binding protein 3 [K09048]
  CREB3L2 (132431229): cyclic AMP-responsive element-binding protein 3 [K09048]
  CREB3L4 (132437113): cyclic AMP-responsive element-binding protein 3 [K09048]
  ATF6B (132432597): cyclic AMP-dependent transcription factor ATF-6 beta [K09049]
  E2F2 (132428293): transcription factor E2F2 [K09389]
  TRAF5 (132413248): TNF receptor-associated factor 5 [K09849]
  CXCL8 (132425411): interleukin-8 [K10030]
  CXCL12 (132439856): stromal cell-derived factor 1 isoform X1 [K10031]
  JAK1 (132432582): (RefSeq) tyrosine-protein kinase JAK1 [K11217; EC 2.7.10.2]
  PTGS2 (132424082): (RefSeq) prostaglandin G/H synthase 2 [K11987; EC 1.14.99.1]
  ARHGEF1 (132416917): Rho guanine nucleotide exchange factor 1 [K12330]
  ARHGEF11 (132438134): Rho guanine nucleotide exchange factor 11 [K12331]
  CCL5 (132414048): C-C motif chemokine 5 [K12499]
  132415251: C-C motif chemokine 4 [K12964]
  BAK1 (132432086): Bcl-2 homologous antagonist/killer [K14021]
  132415303: C-C motif chemokine 2 [K14624]
  NFATC2 (132438451): nuclear factor of activated T-cells, cytoplasmic 2 [K17332]
  NFATC3 (132415803): nuclear factor of activated T-cells, cytoplasmic 3 [K17333]
  NFATC4 (132420379): nuclear factor of activated T-cells, cytoplasmic 4 [K17334]
  ROCK2 (132435116): (RefSeq) rho-associated protein kinase 2 [K17388; EC 2.7.11.39]
  E2F1 (132438531): transcription factor E2F1 [K17454]
  CGAS (132437109): (RefSeq) cyclic GMP-AMP synthase [K17834; EC 2.7.7.86]
  PRKCB (132438084): (RefSeq) protein kinase C beta type isoform X1 [K19662; EC 2.7.11.13]
  PRKCG (132416660): (RefSeq) protein kinase C gamma type [K19663; EC 2.7.11.13]
  TAPBPL (132433438): tapasin-related protein [K28445]
